A KEGG organism pathway
Organism: Vigna angularis (adzuki bean) (Eukaryotes > Plants > Eudicots > Pea family)
Genes are placed on KEGG's reference pathway by orthology. The organism may not use every step.

Interactions and regulation (reference wiring, genes placed by orthology):
* 108344747 [MAP2K1] phosphorylates 108338829 [ERK].

Genes:
* 108336228: putative BPI/LBP family protein At1g04970 isoform X1 [K05399]
* 108336240: putative BPI/LBP family protein At1g04970 [K05399]
* 108342026: putative BPI/LBP family protein At1g04970 isoform X1 [K05399]
* 108321283: rac-like GTP-binding protein RHO1 [K04392]
* 108331812: rac-like GTP-binding protein RHO1 [K04392]
* 108331957: rac-like GTP-binding protein ARAC8 [K04392]
* 108332927: rac-like GTP-binding protein RAC1 isoform X1 [K04392]
* 108333100: rac-like GTP-binding protein RAC2 isoform X2 [K04392]
* 108333204: rac-like GTP-binding protein RAC13 [K04392]
* 108339555: rac-like GTP-binding protein RAC2 [K04392]
* 108340300: rac-like GTP-binding protein RAC1 [K04392]
* 108342806: rac-like GTP-binding protein RAC1 [K04392]
* 108342808: rac-like GTP-binding protein RAC1 [K04392]
* 108343776: rac-like GTP-binding protein ARAC7 isoform X1 [K04392]
* 108344747: mitogen-activated protein kinase kinase 6 [K04368; EC 2.7.12.2]
* 108338829: mitogen-activated protein kinase homolog NTF6 [K04371; EC 2.7.11.24]
* 108340739: serine/threonine/tyrosine-protein kinase HT1

Name of this pathway: Toll-like receptor signaling pathway - Vigna angularis (adzuki bean)
KEGG pathway var04620
Class: Organismal Systems > Immune system
